A KEGG organism pathway
Organism: Luteimicrobium xylanilyticum (Prokaryotes > Bacteria > Actinomycetota > Luteimicrobium)
Projected from a reference pathway through KEGG orthologs, so not all of it need apply to this organism.

## Reactions
L-Alanine <=> D-Alanine (R00401, EC 5.1.1.1). Catalysed by alanine racemase: KDY119_00865.
D-Alanine => D-Alanyl-D-alanine. ATP + 2 D-Alanine <=> ADP + Orthophosphate + D-Alanyl-D-alanine (R01150, EC 6.3.2.4). Catalysed by D-alanine-D-alanine ligase: KDY119_00008, KDY119_02364.
L-Aspartate <=> D-Aspartate (R00491, EC 5.1.1.13). Catalysed by aspartate racemase: KDY119_03490, racD (KDY119_01944).
D-Glutamine => D-Glutamate. D-Glutamine + H2O <=> D-Glutamate + Ammonia (R01579, EC 3.5.1.2). Catalysed by glutaminase: glsA (KDY119_02247), KDY119_03584; phosphoribosylformylglycinamidine synthase subunit PurQ / glutaminase: KDY119_03227.
D-Glutamate => UDP-N-acetylmuramoyl-L-alanyl-D-glutamate. ATP + UDP-N-acetylmuramoyl-L-alanine + D-Glutamate <=> ADP + Orthophosphate + UDP-N-acetylmuramoyl-L-alanyl-D-glutamate (R02783, EC 6.3.2.9). Catalysed by UDP-N-acetylmuramoylalanine--D-glutamate ligase: murD (KDY119_01502).
L-Glutamate <=> D-Glutamate (R00260, EC 5.1.1.3). Catalysed by glutamate racemase: murI (KDY119_01248).
LL-2,6-Diaminoheptanedioate <=> meso-2,6-Diaminoheptanedioate (R02735, EC 5.1.1.7). Catalysed by diaminopimelate epimerase: dapF (KDY119_01475).
meso-2,6-Diaminoheptanedioate => L-Lysine. meso-2,6-Diaminoheptanedioate <=> L-Lysine + CO2 (R00451, EC 4.1.1.20). Catalysed by diaminopimelate decarboxylase: lysA (KDY119_02519).

Name of this pathway: D-Amino acid metabolism - Luteimicrobium xylanilyticum
KEGG pathway lxl00470
Class: Metabolism > Metabolism of other amino acids
